Organism: Pyrenophora seminiperda CCB06. Proteins placed by automatic annotation (unreviewed entries).

Sub-pathway: pyridoxal 5'-phosphate from pyridoxine 5'-phosphate
Step 1 of 1: pyridoxal 5'-phosphate synthase (EC 1.4.3.5). Genes: GMOD_00007581 (A0A3M7MDX8)
  pyridoxine 5'-phosphate + O2 = pyridoxal 5'-phosphate + H2O2 [RHEA:15149]
  pyridoxamine 5'-phosphate + O2 + H2O = pyridoxal 5'-phosphate + H2O2 + NH4(+) [RHEA:15817]

Pathway: pyridoxal 5'-phosphate salvage (cofactor metabolism) in Pyrenophora seminiperda CCB06.
